Base excision repair - Halanaerobium hydrogeniformans
KEGG pathway has03410
Organism: Halanaerobium hydrogeniformans (Prokaryotes > Bacteria > Clostridia > Halanaerobium)
Genes are placed on KEGG's reference pathway by orthology. The organism may not use every step.
Class: Genetic Information Processing > Replication and repair

[Genes]
- Halsa_0224: HhH-GPD family protein [K03575; EC 3.2.2.31]
- Halsa_0321: methylpurine-DNA glycosylase (MPG) [K03652; EC 3.2.2.21]
- Halsa_1249: phage SPO1 DNA polymerase-related protein [K21929; EC 3.2.2.27]
- Halsa_1322: apurinic endonuclease Apn1 [K01151; EC 3.1.21.2]
- Halsa_1526: endonuclease III [K10773; EC 3.2.2.-, 4.2.99.18]
- Halsa_1644: single-stranded-DNA-specific exonuclease RecJ [K07462; EC 3.1.-.-]
- Halsa_1725: exodeoxyribonuclease III Xth [K01142; EC 3.1.11.2]
- Halsa_1750: formamidopyrimidine-DNA glycosylase [K10563; EC 3.2.2.23, 4.2.99.18]
- Halsa_1751: DNA polymerase I [K02335; EC 2.7.7.7]
- Halsa_1835: DNA ligase, NAD-dependent [K01972; EC 6.5.1.2]
- Halsa_1841: single-stranded-DNA-specific exonuclease RecJ [K07462; EC 3.1.-.-]
